Pathway: RNA degradation - Nocardioidaceae bacterium TYQ2
KEGG pathway nbt03018
Organism: Nocardioidaceae bacterium TYQ2 (Prokaryotes > Bacteria > Actinomycetota > unclassified Nocardioidaceae)
Genes are placed on KEGG's reference pathway by orthology. The organism may not use every step.
Class: Genetic Information Processing > Folding, sorting and degradation

## Genes
- eno (KLP28_11600): phosphopyruvate hydratase [K01689; EC 4.2.1.11]
- KLP28_00805: polyribonucleotide nucleotidyltransferase [K00962; EC 2.7.7.8]
- KLP28_03255: DEAD/DEAH box helicase [K05592; EC 5.6.2.7]
- KLP28_02390: DEAD/DEAH box helicase [K03654; EC 5.6.2.4]
- KLP28_14120: RecQ family ATP-dependent DNA helicase [K03654; EC 5.6.2.4]
- rho (KLP28_14640): transcription termination factor Rho [K03628]
- KLP28_00750: ribonuclease J [K12574; EC 3.1.-.-]
- dnaK (KLP28_05650): molecular chaperone DnaK [K04043]
- groL (KLP28_04875): chaperonin GroEL [K04077; EC 5.6.1.7]
- groL (KLP28_10735): chaperonin GroEL [K04077; EC 5.6.1.7]
- KLP28_09355: RNA degradosome polyphosphate kinase [K00937; EC 2.7.4.1]
- KLP28_06850: CCA tRNA nucleotidyltransferase [K00970; EC 2.7.7.19]
